Niallia sp. RD1
===============

Carbohydrate-active enzymes of this genome, by CAZy family (locus or protein name [GenBank protein]).
Taxonomy ID: 2962858
Lineage: cellular organisms; Bacteria; Bacillati; Bacillota; Bacilli; Caryophanales; Bacillaceae; Niallia; unclassified Niallia
Glycoside Hydrolases (GH) in 75 proteins; GlycosylTransferases (GT) in 28 proteins; Carbohydrate Esterases (CE) in 11 proteins; Carbohydrate-Binding Modules (CBM) in 24 proteins

GH1 (8): NKG37_11740 [UTI44227.1]; NKG37_08000 [UTI43603.1]; NKG37_03845 [UTI42881.1]; NKG37_05580 [UTI43196.1]; NKG37_09050 [UTI43783.1]; NKG37_04860 [UTI43067.1]; NKG37_11670 [UTI44214.1]; NKG37_02595 (BglA) [UTI42663.1]
GH2 (3): NKG37_11845 [UTI44247.1]; NKG37_16405 [UTI40493.1]; NKG37_16420 [UTI40496.1]
GH3 (1): NKG37_05465 [UTI43174.1]
GH4 (3): NKG37_07965 [UTI43598.1]; NKG37_04725 [UTI43042.1]; NKG37_04800 [UTI43057.1]
GH8 (1): NKG37_25070 [UTI44735.1]
GH10 (1): NKG37_05555 [UTI43192.1]
GH13 (7): NKG37_20135 [UTI41146.1]; NKG37_17765 (fragment) [UTI44657.1]; NKG37_17320 [UTI40657.1]; NKG37_14065 (TreC) [UTI40074.1]; NKG37_05365 (AmyS) [UTI43155.1]; NKG37_15250 [UTI40285.1]; NKG37_00890 [UTI42355.1]
GH18 (1): NKG37_20610 [UTI41231.1]
GH23 (2): NKG37_11875 [UTI44252.1]; NKG37_13620 [UTI39996.1]
GH28 (1): NKG37_05090 [UTI43107.1]
GH32 (5): NKG37_14345 [UTI40123.1]; NKG37_14335 [UTI40122.1]; NKG37_20450 [UTI41202.1]; NKG37_17780 (fragment) [UTI44658.1]; NKG37_14355 [UTI40125.1]
GH36 (2): NKG37_03850 [UTI42882.1]; NKG37_20460 [UTI41204.1]
GH38 (2): NKG37_23975 [UTI41846.1]; NKG37_02510 [UTI42648.1]
GH39 (1): NKG37_25075 [UTI42047.1]
GH42 (4): NKG37_00945 [UTI42365.1]; NKG37_07820 [UTI44532.1]; NKG37_14815 [UTI40205.1]; NKG37_10975 [UTI44104.1]
GH43 (1): NKG37_10650 [UTI44049.1]
GH43+CBM91 (2): NKG37_05600 (XynB) [UTI44512.1]; NKG37_05070 [UTI44504.1]
GH51 (2): NKG37_03890 [UTI42890.1]; NKG37_10990 [UTI44107.1]
GH52 (1): NKG37_25125 [UTI42057.1]
GH57+GT4 (1): NKG37_23335 [UTI41725.1]
GH65 (1): NKG37_04955 [UTI43083.1]
GH66 (1): NKG37_01190 [UTI42405.1]
GH67 (1): NKG37_25080 [UTI42048.1]
GH68 (1): NKG37_14360 [UTI40126.1]
GH73 (2): NKG37_15485 [UTI40326.1]; NKG37_02160 [UTI42585.1]
GH78 (1): NKG37_03110 [UTI42754.1]
GH88 (1): NKG37_15265 [UTI40288.1]
GH94 (1): NKG37_05460 [UTI43173.1]
GH105 (2): NKG37_05095 [UTI43108.1]; NKG37_00950 [UTI42366.1]
GH113 (1): NKG37_03815 (fragment) [UTI42876.1]
GH120 (1): NKG37_11765 [UTI44232.1]
GH154 (1): NKG37_03025 (fragment) [UTI42738.1]
GHnc (2): NKG37_17230 (fragment) [UTI40642.1]; NKG37_24695 [UTI41978.1]
GHnc+CBM50 (1): NKG37_03775 [UTI42869.1]
GHnc+CBM50+CBM50 (1): NKG37_17235 (fragment) [UTI40643.1]
GT2 (7): NKG37_10870 [UTI44086.1]; NKG37_02140 [UTI42581.1]; NKG37_14115 [UTI40083.1]; NKG37_08150 [UTI43631.1]; NKG37_13860 [UTI40036.1]; NKG37_01915 [UTI42541.1]; NKG37_02345 [UTI44470.1]
GT4 (4): NKG37_08130 [UTI43627.1]; NKG37_22145 (BshA) [UTI41513.1]; NKG37_06240 [UTI43311.1]; NKG37_08155 [UTI43632.1]
GT5 (1): NKG37_00005 (GlgA) [UTI42217.1]
GT26 (1): NKG37_02205 [UTI42594.1]
GT28 (2): NKG37_19645 [UTI41054.1]; NKG37_16190 (MurG) [UTI40454.1]
GT35 (1): NKG37_25955 [UTI42216.1]
GT51 (5): NKG37_04495 [UTI43002.1]; NKG37_22080 [UTI41501.1]; NKG37_08290 [UTI43657.1]; NKG37_25625 [UTI42152.1]; NKG37_10120 [UTI43955.1]
GT119 (4): NKG37_00820 [UTI42341.1]; NKG37_08420 [UTI43681.1]; NKG37_16185 (SpovE) [UTI40453.1]; NKG37_16020 [UTI40424.1]
GTnc (1): NKG37_03640 [UTI42849.1]
GTnc+GTnc (1): NKG37_14085 [UTI40077.1]
CE4 (6): NKG37_16990 [UTI44645.1]; NKG37_10495 (PdaA) [UTI44566.1]; NKG37_07265 (PdaB) [UTI44529.1]; NKG37_13780 [UTI40024.1]; NKG37_20270 [UTI41171.1]; NKG37_19545 (fragment) [UTI41037.1]
CE7 (1): NKG37_03855 [UTI42883.1]
CE8 (1): NKG37_05080 (fragment) [UTI43105.1]
CE9 (1): NKG37_13870 (NagA) [UTI40038.1]
CE12 (1): NKG37_05150 (fragment) [UTI44507.1]
CE14 (1): NKG37_22150 (Bshb1) [UTI44700.1]
CBM34+GH13 (2): NKG37_04945 [UTI43081.1]; NKG37_13275 [UTI39931.1]
CBM41+CBM41+CBM48+GH13 (1): NKG37_14170 [UTI40094.1]
CBM48+CBM41+CBM41+GH13 (1): NKG37_02200 [UTI42593.1]
CBM48+GH13 (1): NKG37_00020 (GlgB) [UTI44742.1]
CBM50 (5): NKG37_22425 [UTI41559.1]; NKG37_14175 (SafA) [UTI40095.1]; NKG37_18305 [UTI40819.1]; NKG37_14730 [UTI40192.1]; NKG37_24440 [UTI41934.1]
CBM50+CBM50 (3): NKG37_23095 [UTI41681.1]; NKG37_23280 [UTI41715.1]; NKG37_19065 [UTI40958.1]
CBM50+CBM50+CBM50 (1): NKG37_04115 [UTI42932.1]
CBM50+CBM50+GH18 (1): NKG37_06455 [UTI43346.1]
CBM50+GH24 (1): NKG37_20070 [UTI41134.1]
CBM68+CBM48+GH13 (1): NKG37_25730 (PulA) [UTI42173.1]